Others in Flavobacterium frigidarium
Subsystem of Flavobacterium_frigidarium_S25_bc21_testmultiplegenomes (TheMEMOLab/SalmonMicrobialGenomeAtlas_SMGA), a genome-scale metabolic model of Flavobacterium frigidarium. It holds 3 reactions and 4 genes.

1. NG,NG-Dimethyl-L-arginine dimethylamidohydrolase
   NG,NG-Dimethyl-L-arginine + H2O <-> L-citrulline + Dimethylamine  (cytosol)
   Genes: Flavobacterium_frigidarium_S25_bc21__testmultiplegenomes.RAST.CDS.1094

2. NADPH protein-disulfide oxidoreductase
   NADP+ + Protein dithiol <-> H+ + NADPH + Protein disulfide  (cytosol)
   Genes: Flavobacterium_frigidarium_S25_bc21__testmultiplegenomes.RAST.CDS.554

3. Peptide-methionine thioredoxin-disulfide S-oxidoreductase
   H2O + Peptide-L-methionine + Oxidized thioredoxin <-> Peptide-L-methionine (R)-S-oxide + Reduced thioredoxin  (cytosol)
   Genes: Flavobacterium_frigidarium_S25_bc21__testmultiplegenomes.RAST.CDS.634 or Flavobacterium_frigidarium_S25_bc21__testmultiplegenomes.RAST.CDS.3211

Genes: Flavobacterium_frigidarium_S25_bc21__testmultiplegenomes.RAST.CDS.1094, Flavobacterium_frigidarium_S25_bc21__testmultiplegenomes.RAST.CDS.554, Flavobacterium_frigidarium_S25_bc21__testmultiplegenomes.RAST.CDS.634, Flavobacterium_frigidarium_S25_bc21__testmultiplegenomes.RAST.CDS.3211